Organism: Candidatus Sedimenticola endophacoides. Proteins placed by automatic annotation (unreviewed entries).

Member: methylenetetrahydrofolate reductase (NADH) (EC 1.5.1.54); methylenetetrahydrofolate reductase [NAD(P)H] (EC 1.5.1.20). Genes: B0D84_02320 (A0A657Q0H5)
  (6S)-5-methyl-5,6,7,8-tetrahydrofolate + NAD(+) = (6R)-5,10-methylene-5,6,7,8-tetrahydrofolate + NADH + H(+) [RHEA:19821]
Member: methenyltetrahydrofolate cyclohydrolase (EC 3.5.4.9); methylenetetrahydrofolate dehydrogenase (NADP(+)) (EC 1.5.1.5). Genes: folD (B0D84_03520, A0A657Q6X0)
  (6R)-5,10-methenyltetrahydrofolate + H2O = (6R)-10-formyltetrahydrofolate + H(+) [RHEA:23700]
  (6R)-5,10-methylene-5,6,7,8-tetrahydrofolate + NADP(+) = (6R)-5,10-methenyltetrahydrofolate + NADPH [RHEA:22812]

Pathway: tetrahydrofolate interconversion (one-carbon metabolism) in Candidatus Sedimenticola endophacoides.
